# Solute transport > carrier-mediated transport > APC superfamily > AAAP family

Organism: Arabidopsis thaliana
Source: MapMan bin assignment (MapMan store resource 532)

Solute transport > carrier-mediated transport > APC superfamily > AAAP family > amino acid transporter (AAP) (8):
AAP1, AAP2, AAP3, AAP4, AAP5, AAP6, AAP7, AAP8

Solute transport > carrier-mediated transport > APC superfamily > AAAP family > amino acid transporter (LHT) (10):
- AT1G25530 (Transmembrane amino acid transporter family protein)
- AT1G47670 (Transmembrane amino acid transporter family protein)
- AT1G48640 (Transmembrane amino acid transporter family protein)
- AT1G61270 (Transmembrane amino acid transporter family protein)
- AT1G67640 (Transmembrane amino acid transporter family protein)
- AT1G71680 (Transmembrane amino acid transporter family protein)
- AT3G01760 (Transmembrane amino acid transporter family protein)
- LHT1 (lysine histidine transporter 1)
- LHT2 (lysine histidine transporter 2)
- LHT7 (LYS/HIS transporter 7)

Solute transport > carrier-mediated transport > APC superfamily > AAAP family > proline transporter (ProT) (3):
- PROT1 (proline transporter 1)
- PROT2 (proline transporter 2)
- ProT3 (proline transporter 3)

Solute transport > carrier-mediated transport > APC superfamily > AAAP family > amino acid transporter (ANT) (4):
- AT2G42005 (Transmembrane amino acid transporter family protein)
- AT5G65990 (Transmembrane amino acid transporter family protein)
- AT4G38250 (Transmembrane amino acid transporter family protein)
- ANT1 (aromatic and neutral transporter 1)

Solute transport > carrier-mediated transport > APC superfamily > AAAP family > auxin transporter (AUX/LAX) (4):
AUX1, LAX1, LAX2, LAX3

Solute transport > carrier-mediated transport > APC superfamily > AAAP family > gamma-aminobutyric acid transporter (GAT) (2):
AT5G41800, AT1G08230

Solute transport > carrier-mediated transport > APC superfamily > AAAP family > solute transporter (AAAP) (15):
AT1G80510 AT2G39130 AT2G40420 AT2G41190 AT3G09330 AT3G09340 AT3G28960 AT3G30390 AT3G54830 AT3G56200 AT5G02170 AT5G02180 AT5G15240 AT5G16740 AT5G38820

Identifier: 24.2.3.4
Parent bin: Solute transport > carrier-mediated transport > APC superfamily
Child terms with annotated genes: Solute transport > carrier-mediated transport > APC superfamily > AAAP family > amino acid transporter (AAP) (8); Solute transport > carrier-mediated transport > APC superfamily > AAAP family > amino acid transporter (LHT) (10); Solute transport > carrier-mediated transport > APC superfamily > AAAP family > proline transporter (ProT) (3); Solute transport > carrier-mediated transport > APC superfamily > AAAP family > amino acid transporter (ANT) (4); Solute transport > carrier-mediated transport > APC superfamily > AAAP family > auxin transporter (AUX/LAX) (4); Solute transport > carrier-mediated transport > APC superfamily > AAAP family > gamma-aminobutyric acid transporter (GAT) (2); Solute transport > carrier-mediated transport > APC superfamily > AAAP family > solute transporter (AAAP) (15)
